Lefty1
Organism: Mus musculus (translated from human by orthology)
Identifier: Q64280
Protein name: Left-right determination factor 1

Regulation collected from pathway and interaction resources:
Pou5f1 (POU domain, class 5, transcription factor 1) induces transcription of Lefty1 [ExTRI, GEREDB, IntAct, NTNU.Curated, Pavlidis2021, SIGNOR, TRRUST, DoRothEA confidence A; PMID 16954384, 17068183]
Foxp3 (Forkhead box protein P3) regulates transcription of Lefty1 [HTRIdb; PMID 20554955]
Klf4 (Krueppel-like factor 4) induces transcription of Lefty1 [ExTRI, NTNU.Curated, Pavlidis2021; PMID 16954384]
Sox2 induces transcription of Lefty1 [ExTRI, NTNU.Curated, Pavlidis2021; PMID 16954384]
Tcf12 (Transcription factor 12) induces transcription of Lefty1 [Pavlidis2021; PMID 21828274]
Tcf3 induces transcription of Lefty1 [Pavlidis2021; PMID 21828274]